Organism: Manihot esculenta
Source: PlantRegMap
Method: promoter scan with the factor's binding motif, no further support

Genes with the motif in their promoter (954):
Manes.11G109600 Manes.11G015400 Manes.02G143700 Manes.02G159900 Manes.05G006500 Manes.01G151400 Manes.06G162800 Manes.08G028900 Manes.01G109600 Manes.04G042700 Manes.10G040800 Manes.01G237100 Manes.15G071500 Manes.10G142600 Manes.05G115000 Manes.08G061200 Manes.09G023700 Manes.08G055800 Manes.09G078700 Manes.08G139200 Manes.06G147400 Manes.06G011700 Manes.16G130600 Manes.09G127400 Manes.02G176600
Manes.05G009500 Manes.13G105800 Manes.16G042700 Manes.16G064100 Manes.18G031000 Manes.15G183900 Manes.12G070900 Manes.14G021600 Manes.01G146900 Manes.09G118300 Manes.03G199300 Manes.02G024200 Manes.06G003800 Manes.06G152800 Manes.09G140000 Manes.08G148200 Manes.12G079100 Manes.11G013500 Manes.08G117600 Manes.06G046400 Manes.07G092300 Manes.10G149500 Manes.18G027700 Manes.09G062600 Manes.05G056700
Manes.16G107000 Manes.04G113600 Manes.15G126800 Manes.07G015700 Manes.02G098300 Manes.06G137400 Manes.01G102400 Manes.15G181200 Manes.03G196600 Manes.S057200 Manes.03G141000 Manes.01G269000 Manes.10G071000 Manes.14G146100 Manes.04G016100 Manes.15G066300 Manes.18G010000 Manes.10G003400 Manes.05G146600 Manes.12G077700 Manes.07G125400 Manes.01G047600 Manes.14G099400 Manes.08G056200 Manes.09G131000
Manes.10G113500 Manes.09G060700 Manes.09G104900 Manes.10G056300 Manes.13G146400 Manes.03G201800 Manes.04G100600 Manes.08G032500 Manes.10G058000 Manes.06G166800 Manes.16G136700 Manes.07G112400 Manes.11G137000 Manes.09G073400 Manes.13G134800 Manes.13G115900 Manes.07G041400 Manes.10G061700 Manes.16G115300 Manes.17G109000 Manes.01G228500 Manes.01G196500 Manes.18G024000 Manes.14G014100 Manes.09G092400
Manes.08G012500 Manes.08G103000 Manes.14G035000 Manes.18G049100 Manes.12G038200 Manes.01G178500 Manes.14G106400 Manes.15G144300 Manes.08G053000 Manes.03G053100 Manes.01G006900 Manes.02G065600 Manes.16G007000 Manes.03G109300 Manes.03G191200 Manes.11G099000 Manes.03G211200 Manes.13G010700 Manes.12G051600 Manes.03G010600 Manes.18G113800 Manes.05G083100 Manes.07G111900 Manes.01G082200 Manes.09G116900
Manes.06G167900 Manes.15G045400 Manes.16G102000 Manes.06G047900 Manes.14G070300 Manes.11G117700 Manes.16G007800 Manes.18G121200 Manes.10G029700 Manes.12G048100 Manes.02G195200 Manes.01G080300 Manes.14G129300 Manes.08G036600 Manes.17G090000 Manes.11G014800 Manes.13G094500 Manes.08G001600 Manes.15G154800 Manes.17G097300 Manes.03G053400 Manes.12G013100 Manes.02G071700 Manes.17G010900 Manes.11G021800
Manes.01G129000 Manes.06G074000 Manes.01G229400 Manes.09G047300 Manes.07G028600 Manes.15G000900 Manes.14G088000 Manes.04G091600 Manes.01G071700 Manes.01G184500 Manes.03G110700 Manes.11G145900 Manes.04G142900 Manes.09G103400 Manes.01G164200 Manes.03G152600 Manes.06G140800 Manes.15G076700 Manes.07G035200 Manes.01G270100 Manes.08G172000 Manes.13G132600 Manes.02G118500 Manes.18G126200 Manes.04G076300
Manes.12G071100 Manes.05G031600 Manes.S104100 Manes.12G099700 Manes.13G078100 Manes.15G146300 Manes.02G031700 Manes.01G104100 Manes.14G046900 Manes.12G012800 Manes.03G046200 Manes.14G127800 Manes.05G050200 Manes.05G139500 Manes.02G044500 Manes.01G234700 Manes.04G019500 Manes.11G020700 Manes.01G050900 Manes.02G143900 Manes.15G077000 Manes.05G146200 Manes.09G115700 Manes.08G116600 Manes.04G027500
Manes.09G084200 Manes.12G141200 Manes.03G055900 Manes.11G137100 Manes.03G033800 Manes.03G046100 Manes.01G202700 Manes.02G169800 Manes.04G074600 Manes.03G161900 Manes.03G082800 Manes.10G132500 Manes.14G070400 Manes.14G028800 Manes.10G093200 Manes.15G034300 Manes.13G003100 Manes.01G172800 Manes.17G112100 Manes.02G035900 Manes.06G007600 Manes.09G125300 Manes.03G141300 Manes.10G045200 Manes.07G056400
Manes.03G100100 Manes.01G214300 Manes.10G136100 Manes.10G070300 Manes.09G175100 Manes.12G071000 Manes.07G055000 Manes.04G065200 Manes.01G156500 Manes.04G112200 Manes.11G087700 Manes.15G022400 Manes.01G011000 Manes.18G029000 Manes.01G162700 Manes.12G109500 Manes.16G136800 Manes.04G150300 Manes.02G139400 Manes.01G208700 Manes.07G036400 Manes.04G055100 Manes.15G151500 Manes.02G139100 Manes.15G021000
Manes.10G035400 Manes.07G139000 Manes.05G081200 Manes.15G025400 Manes.01G112500 Manes.14G111400 Manes.11G008000 Manes.02G042100 Manes.09G156800 Manes.17G111400 Manes.14G007800 Manes.01G123100 Manes.11G082600 Manes.01G151700 Manes.04G078600 Manes.15G175100 Manes.18G064300 Manes.S113300 Manes.06G079000 Manes.S060500 Manes.01G181700 Manes.17G074000 Manes.05G001000 Manes.11G038700 Manes.02G138800
Manes.18G045800 Manes.12G116800 Manes.13G095900 Manes.05G043800 Manes.03G150200 Manes.16G020400 Manes.02G197100 Manes.08G167900 Manes.09G152800 Manes.04G069600 Manes.07G009700 Manes.06G003600 Manes.18G055800 Manes.07G058300 Manes.03G111300 Manes.05G078200 Manes.14G166800 Manes.11G136800 Manes.06G147300 Manes.02G060000 Manes.03G028000 Manes.09G010700 Manes.18G104100 Manes.12G069600 Manes.04G096600
Manes.08G082300 Manes.18G103500 Manes.06G009500 Manes.05G119000 Manes.16G116200 Manes.16G059700 Manes.17G029000 Manes.12G072000 Manes.10G110200 Manes.18G035700 Manes.12G027200 Manes.01G132400 Manes.01G213900 Manes.04G114300 Manes.12G042700 Manes.16G128300 Manes.11G163200 Manes.12G137000 Manes.13G135000 Manes.12G042000 Manes.11G061300 Manes.01G267900 Manes.07G098000 Manes.01G184400 Manes.15G168800
Manes.15G135600 Manes.14G001000 Manes.16G109200 Manes.05G204900 Manes.04G119400 Manes.18G104400 Manes.14G002500 Manes.05G116400 Manes.09G173200 Manes.04G115800 Manes.10G121900 Manes.12G093400 Manes.16G001300 Manes.02G070800 Manes.17G072300 Manes.11G140900 Manes.04G150000 Manes.04G030400 Manes.03G050700 Manes.04G102500 Manes.04G007100 Manes.02G066700 Manes.15G125100 Manes.12G049300 Manes.14G054400
Manes.18G044600 Manes.02G202300 Manes.01G216900 Manes.11G066600 Manes.06G117300 Manes.01G185300 Manes.07G009000 Manes.15G096400 Manes.01G125800 Manes.06G162900 Manes.07G080000 Manes.01G155300 Manes.05G002100 Manes.08G044900 Manes.01G027900 Manes.03G212700 Manes.06G122200 Manes.01G071100 Manes.14G041300 Manes.08G111500 Manes.15G168900 Manes.14G125500 Manes.04G032300 Manes.12G071900 Manes.10G019500
Manes.02G121700 Manes.06G001400 Manes.03G184900 Manes.15G057200 Manes.03G117400 Manes.14G081600 Manes.09G088500 Manes.04G025100 Manes.11G142100 Manes.01G127000 Manes.14G057700 Manes.15G017400 Manes.12G003200 Manes.11G145500 Manes.S017600 Manes.15G154900 Manes.14G060300 Manes.14G134800 Manes.12G127600 Manes.09G024900 Manes.18G109100 Manes.07G080300 Manes.15G133700 Manes.S032700 Manes.17G062400
Manes.06G157100 Manes.11G162000 Manes.15G009900 Manes.13G022300 Manes.12G140000 Manes.05G072300 Manes.14G021200 Manes.04G109000 Manes.07G028500 Manes.15G031300 Manes.02G186800 Manes.02G036200 Manes.13G132700 Manes.07G094600 Manes.18G097400 Manes.04G074700 Manes.01G235500 Manes.16G032700 Manes.07G042000 Manes.15G180600 Manes.09G100700 Manes.09G176200 Manes.01G237600 Manes.12G022000 Manes.14G130200
Manes.01G082300 Manes.01G034000 Manes.11G133000 Manes.06G165400 Manes.14G150200 Manes.17G044100 Manes.10G025000 Manes.01G168900 Manes.01G190600 Manes.01G226300 Manes.14G118400 Manes.10G090800 Manes.12G035300 Manes.11G093500 Manes.S099400 Manes.14G081700 Manes.16G027000 Manes.10G035200 Manes.14G005300 Manes.12G005100 Manes.14G115200 Manes.15G027300 Manes.12G033800 Manes.03G132400 Manes.02G132100
Manes.09G114900 Manes.09G180700 Manes.S020700 Manes.13G062100 Manes.09G145000 Manes.11G040500 Manes.03G144500 Manes.15G063800 Manes.16G109600 Manes.07G019200 Manes.S036700 Manes.15G176500 Manes.10G005500 Manes.03G019600 Manes.13G041400 Manes.14G117400 Manes.14G144500 Manes.05G002000 Manes.16G097600 Manes.02G142100 Manes.14G139600 Manes.12G023900 Manes.01G006800 Manes.11G135500 Manes.18G008400
Manes.12G035200 Manes.14G058200 Manes.13G143600 Manes.08G048800 Manes.10G061400 Manes.06G064000 Manes.12G020900 Manes.01G211000 Manes.S048200 Manes.05G040000 Manes.14G164700 Manes.05G187200 Manes.05G083900 Manes.05G015500 Manes.05G204200 Manes.01G086400 Manes.14G027200 Manes.S008200 Manes.08G050600 Manes.07G135300 Manes.15G066000 Manes.16G064500 Manes.12G156700 Manes.01G171400 Manes.S085900
Manes.16G006100 Manes.14G063300 Manes.06G104100 Manes.09G173700 Manes.16G070800 Manes.14G103500 Manes.15G132800 Manes.18G000700 Manes.12G046300 Manes.17G040400 Manes.03G016200 Manes.05G197600 Manes.11G133900 Manes.14G075700 Manes.01G190100 Manes.05G196700 Manes.08G170900 Manes.06G026800 Manes.01G187200 Manes.14G118600 Manes.08G089000 Manes.01G274400 Manes.S107600 Manes.11G037500 Manes.07G136900
Manes.16G034900 Manes.16G117800 Manes.13G070100 Manes.16G119700 Manes.15G081200 Manes.01G113400 Manes.15G155700 Manes.12G155300 Manes.04G090300 Manes.03G024600 Manes.S043300 Manes.02G210900 Manes.11G071400 Manes.05G187700 Manes.11G152700 Manes.05G197700 Manes.04G117700 Manes.02G221000 Manes.03G179300 Manes.04G105100 Manes.S033600 Manes.01G171900 Manes.14G116700 Manes.14G132900 Manes.02G024600
Manes.16G090000 Manes.12G136000 Manes.06G092200 Manes.04G076800 Manes.06G124900 Manes.S101500 Manes.06G050300 Manes.17G034100 Manes.18G020900 Manes.10G026400 Manes.13G109000 Manes.04G039500 Manes.15G186500 Manes.08G000500 Manes.01G189500 Manes.03G004100 Manes.03G194700 Manes.16G135100 Manes.12G155500 Manes.02G116700 Manes.03G030600 Manes.05G050100 Manes.10G151800 Manes.07G072800 Manes.05G061500
Manes.S101700 Manes.17G026600 Manes.01G006600 Manes.12G103000 Manes.16G019500 Manes.09G141900 Manes.18G124000 Manes.01G248600 Manes.09G102100 Manes.13G058100 Manes.17G107500 Manes.09G101700 Manes.17G025700 Manes.S097300 Manes.08G122200 Manes.10G002600 Manes.16G088000 Manes.03G045300 Manes.08G057900 Manes.03G016100 Manes.06G157800 Manes.06G005800 Manes.05G205100 Manes.05G075600 Manes.12G150900
Manes.16G024700 Manes.05G088300 Manes.02G219700 Manes.09G071300 Manes.13G027200 Manes.13G072800 Manes.14G119600 Manes.09G059300 Manes.09G125200 Manes.04G025900 Manes.15G116200 Manes.07G101200 Manes.14G019700 Manes.04G122600 Manes.04G007000 Manes.17G059800 Manes.11G155100 Manes.08G075900 Manes.06G021700 Manes.11G012400 Manes.05G199100 Manes.02G058300 Manes.01G061500 Manes.10G005300 Manes.04G055500
Manes.S073000 Manes.S058600 Manes.13G143800 Manes.16G068700 Manes.12G021700 Manes.09G162400 Manes.15G059700 Manes.09G021500 Manes.16G084400 Manes.16G050400 Manes.18G117200 Manes.03G056100 Manes.08G057000 Manes.09G139100 Manes.14G101300 Manes.05G087300 Manes.11G090300 Manes.04G152800 Manes.05G016200 Manes.13G025400 Manes.14G010100 Manes.14G129500 Manes.15G047100 Manes.08G122700 Manes.05G089400
Manes.08G141000 Manes.01G188800 Manes.02G177400 Manes.02G030400 Manes.04G058300 Manes.14G086500 Manes.14G064900 Manes.05G094600 Manes.18G068000 Manes.08G062300 Manes.01G216800 Manes.13G093200 Manes.17G093400 Manes.08G024900 Manes.07G004400 Manes.13G012700 Manes.09G118800 Manes.14G090900 Manes.01G170400 Manes.07G109600 Manes.05G183100 Manes.14G138600 Manes.02G003400 Manes.06G142000 Manes.08G098100
Manes.10G095800 Manes.05G176900 Manes.12G011000 Manes.15G051300 Manes.09G122300 Manes.03G010100 Manes.09G158000 Manes.08G150000 Manes.06G135200 Manes.16G082800 Manes.S050000 Manes.14G151400 Manes.14G083100 Manes.18G029700 Manes.05G167800 Manes.01G135600 Manes.08G014100 Manes.03G180500 Manes.04G000600 Manes.12G052000 Manes.09G018500 Manes.08G096900 Manes.01G235700 Manes.04G048100 Manes.12G042500
Manes.08G002600 Manes.04G159700 Manes.11G138300 Manes.04G011100 Manes.16G004300 Manes.04G153600 Manes.11G077200 Manes.07G117500 Manes.11G142700 Manes.01G105600 Manes.03G081000 Manes.02G141700 Manes.08G127600 Manes.06G004800 Manes.05G039100 Manes.05G159000 Manes.05G208200 Manes.14G139500 Manes.01G266800 Manes.01G151200 Manes.16G084500 Manes.16G133500 Manes.08G097600 Manes.05G136400 Manes.01G110400
Manes.11G026600 Manes.16G077800 Manes.05G072600 Manes.03G018100 Manes.14G128000 Manes.04G089100 Manes.07G002200 Manes.04G024600 Manes.11G108500 Manes.15G071300 Manes.15G191200 Manes.05G046700 Manes.01G042900 Manes.01G055500 Manes.15G104900 Manes.16G057200 Manes.08G046600 Manes.S074800 Manes.01G091800 Manes.05G190400 Manes.12G150800 Manes.05G117300 Manes.11G130300 Manes.14G077100 Manes.01G067500
Manes.15G082500 Manes.18G007800 Manes.09G090100 Manes.03G171300 Manes.14G028200 Manes.12G148400 Manes.07G090300 Manes.03G171000 Manes.01G099200 Manes.16G115100 Manes.11G018400 Manes.05G137400 Manes.09G112600 Manes.17G046300 Manes.02G103000 Manes.14G025700 Manes.01G001000 Manes.05G172500 Manes.10G084200 Manes.14G027900 Manes.06G070100 Manes.13G096400 Manes.08G165500 Manes.15G029200 Manes.14G163700
Manes.07G135600 Manes.15G120000 Manes.11G162300 Manes.11G079400 Manes.01G086700 Manes.15G030000 Manes.05G007300 Manes.03G200700 Manes.06G169500 Manes.01G044700 Manes.07G056600 Manes.04G028700 Manes.11G047500 Manes.02G111000 Manes.09G018000 Manes.11G053400 Manes.08G099500 Manes.01G243300 Manes.14G010700 Manes.15G074600 Manes.18G096800 Manes.16G123500 Manes.02G109000 Manes.17G065000 Manes.13G087300
Manes.02G027200 Manes.13G071400 Manes.06G099300 Manes.05G068000 Manes.08G123600 Manes.10G050700 Manes.06G055900 Manes.08G083600 Manes.02G129800 Manes.16G088900 Manes.11G034400 Manes.04G050800 Manes.16G131800 Manes.05G153800 Manes.13G107700 Manes.18G000300 Manes.S072300 Manes.10G038900 Manes.15G184900 Manes.08G041000 Manes.17G071900 Manes.07G023700 Manes.S004900 Manes.15G077600 Manes.06G040600
Manes.08G088600 Manes.12G008300 Manes.16G043900 Manes.02G190200 Manes.14G120700 Manes.16G130700 Manes.12G142400 Manes.04G099400 Manes.01G168800 Manes.18G067400 Manes.11G008800 Manes.03G051400 Manes.07G021600 Manes.07G033900 Manes.07G001500 Manes.10G006600 Manes.03G110500 Manes.01G006500 Manes.13G099400 Manes.14G044200 Manes.07G127800 Manes.06G131400 Manes.14G124000 Manes.05G126700 Manes.05G011900
Manes.S093700 Manes.10G001300 Manes.14G146000 Manes.02G103800 Manes.16G020000 Manes.11G044700 Manes.02G223100 Manes.08G170000 Manes.08G037600 Manes.06G075000 Manes.01G174200 Manes.13G052700 Manes.17G039100 Manes.16G109500 Manes.14G123500 Manes.08G030300 Manes.06G084100 Manes.16G073700 Manes.11G113900 Manes.11G000400 Manes.02G173300 Manes.17G027700 Manes.06G020000 Manes.17G097900 Manes.S051700
Manes.08G102900 Manes.05G197800 Manes.18G030400 Manes.11G049500 Manes.16G023700 Manes.S059900 Manes.S060100 Manes.12G131100 Manes.09G092100 Manes.17G075700 Manes.11G165300 Manes.10G080100 Manes.15G122200 Manes.08G044800 Manes.05G039000 Manes.03G041700 Manes.02G162100 Manes.17G103300 Manes.10G044800 Manes.07G138300 Manes.17G046200 Manes.17G013300 Manes.11G076300 Manes.11G164800 Manes.16G112200
Manes.18G069700 Manes.08G096500 Manes.14G153000 Manes.17G117000 Manes.02G103900 Manes.12G115000 Manes.05G177200 Manes.01G175600 Manes.02G164000 Manes.07G130700 Manes.12G076800 Manes.11G098400 Manes.09G130700 Manes.04G095100 Manes.03G047900 Manes.16G107200 Manes.18G007900 Manes.04G070000 Manes.06G035000 Manes.16G034400 Manes.02G116400 Manes.01G244700 Manes.10G035700 Manes.04G100800 Manes.09G170300
Manes.01G040500 Manes.05G101400 Manes.10G131600 Manes.03G053300 Manes.18G138700 Manes.13G131500 Manes.16G001200 Manes.12G023800 Manes.11G132400 Manes.12G009300 Manes.03G087700 Manes.15G123200 Manes.05G163000 Manes.17G026400 Manes.09G179300 Manes.07G033700 Manes.09G052900 Manes.15G184200 Manes.14G012400 Manes.10G087300 Manes.07G034700 Manes.04G099700 Manes.08G111400 Manes.01G046700 Manes.14G170900
Manes.14G023500 Manes.06G158800 Manes.17G048400 Manes.16G136400

Regulon: Manes.04G074300 targets
